EMBL GEMs Actinopolyspora righensis DSM 45501: Arginine and proline metabolism
Organism: Actinopolyspora righensis DSM 45501
36 reactions and 33 genes.
The model file names no subsystems; reactions are grouped by the subsystem or pathway that their identifiers have in BiGG, VMH, KEGG or MetaCyc, so a group may be only a fragment of its pathway.

- N2-Acetyl-L-ornithine + H2O → Acetate + Ornithine in the cytosol. Acetylornithine deacetylase (EC 3.5.1.16), encoded by WP_092973359.1.
- Carbamoyl phosphate + Ornithine ⇌ L-Citrulline + H+ + Phosphate in the cytosol. Ornithine carbamoyltransferase (EC 2.1.3.3), encoded by WP_092980134.1.
- L-Aspartate + ATP + L-Citrulline → AMP + N(omega)-(L-Arginino)succinate + H+ + Diphosphate in the cytosol. Argininosuccinate synthase (EC 6.3.4.5), encoded by WP_092980205.1.
- N(omega)-(L-Arginino)succinate ⇌ L-Arginine + Fumarate in the cytosol. Argininosuccinate lyase (EC 4.3.2.1), encoded by WP_092980136.1.
- L-Arginine + H+ → Agmatine + CO2 in the cytosol. Arginine decarboxylase (EC 4.1.1.19), encoded by WP_092974481.1.
- Agmatine + H2O → Putrescine + Urea in the cytosol. Agmatinase (EC 3.5.3.11), no gene assigned.
- 2-Oxoglutarate + Putrescine → 4-Aminobutanal + L-Glutamate in the cytosol. Putrescine Transaminase (EC 2.6.1.82), no gene assigned.
- 4-Aminobutanal + H2O + NAD+ → 4-Aminobutanoate + 2 H+ + NADH in the cytosol. Aminobutyraldehyde dehydrogenase (EC 1.2.1.3), encoded by WP_092979543.1.
- 4-Aminobutanoate + 2-Oxoglutarate → L-Glutamate + Succinic semialdehyde in the cytosol. 4-aminobutyrate transaminase (EC 2.6.1.19), encoded by WP_092974611.1.
- Acetyl-CoA + L-Glutamate → N-Acetyl-L-glutamate + CoA + H+ in the cytosol. N-acetylglutamate synthase (EC 2.3.1.1), encoded by WP_092977643.1 or WP_092980203.1.
- N-Acetyl-L-glutamate + ATP → N-Acetyl-L-glutamyl 5-phosphate + ADP in the cytosol. Acetylglutamate kinase (EC 2.7.2.8), encoded by WP_092980129.1.
- N-Acetyl-L-glutamate 5-semialdehyde + NADP+ + Phosphate ⇌ N-Acetyl-L-glutamyl 5-phosphate + H+ + NADPH in the cytosol. N-acetyl-g-glutamyl-phosphate reductase (EC 1.2.1.38), encoded by WP_092980125.1.
- N2-Acetyl-L-ornithine + 2-Oxoglutarate ⇌ N-Acetyl-L-glutamate 5-semialdehyde + L-Glutamate in the cytosol. Acetylornithine transaminase (EC 2.6.1.11), encoded by WP_092980132.1.
- N-Acetyl-L-glutamate 5-semialdehyde + H2O → Acetate + L-Glutamate 5-semialdehyde in the cytosol. N-acetylornithine deacetylase, encoded by WP_092973359.1.
- L-Glutamate 5-semialdehyde → 1-Pyrroline-5-carboxylate + H+ + H2O in the cytosol. L-glutamate 5-semialdehyde dehydratase (spontaneous), spontaneous (no gene).
- 1-Pyrroline-5-carboxylate + 2 H2O + NAD+ → L-Glutamate + H+ + NADH in the cytosol. 1-pyrroline-5-carboxylate dehydrogenase (EC 1.5.1.12), encoded by WP_092979025.1 or WP_092979650.1.
- ATP + L-Glutamate → ADP + L-Glutamate 5-phosphate in the cytosol. Glutamate 5-kinase (EC 2.7.2.11), encoded by WP_092975564.1.
- L-Glutamate 5-phosphate + H+ + NADPH → L-Glutamate 5-semialdehyde + NADP+ + Phosphate in the cytosol. Glutamate-5-semialdehyde dehydrogenase (EC 1.2.1.41), encoded by WP_092979292.1.
- L-Glutamate 5-phosphate + H+ + NADH → L-Glutamate 5-semialdehyde + NAD+ + Phosphate in the cytosol. Glutamate 5 semialdehyde dehydrogenase (EC 1.2.1.41), encoded by WP_092979292.1.
- L-Glutamate + 2-keto-4-methylthiobutyrate → 2-Oxoglutarate + L-Methionine in the cytosol. 2-keto-4-methylthiobutyrate transamination (EC 2.6.1.5, 2.6.1.57), encoded by WP_092973441.1.
- 2-Oxoglutarate + Ornithine → L-Glutamate + L-Glutamate 5-semialdehyde in the cytosol. Ornithine transaminase (EC 2.6.1.13), encoded by WP_092979081.1.
- 1-Pyrroline-5-carboxylate + 2 H+ + NADPH → NADP+ + L-Proline in the cytosol. Pyrroline-5-carboxylate reductase (EC 1.5.1.2), encoded by WP_092976841.1.
- FAD + L-Proline → 1-Pyrroline-5-carboxylate + FADH2 + H+ in the cytosol. Proline dehydrogenase (EC 1.5.99.8), encoded by WP_092979027.1 or WP_092979650.1.
- 1-Pyrroline-5-carboxylate + 2 H+ + NADH → NAD+ + L-Proline in the cytosol. Pyrroline-5-carboxylate reductase(nadh) (EC 1.5.99.8), encoded by WP_092976841.1.
- H2O + NAD+ + Succinic semialdehyde → 2 H+ + NADH + Succinate in the cytosol. Succinate-semialdehyde dehydrogenase (NAD) (EC 1.2.1.24), encoded by WP_092979458.1 or WP_092981003.1.
- H2O + NADP+ + Succinic semialdehyde → 2 H+ + NADPH + Succinate in the cytosol. Succinate-semialdehyde dehydrogenase (NADP) (EC 1.2.1.79), encoded by WP_092976319.1 or WP_092981003.1.
- S-Adenosylmethioninamine + Putrescine → 5-Methylthioadenosine + H+ + Spermidine in the cytosol. Spermidine synthase (EC 2.5.1.16), encoded by WP_092973864.1 or WP_092978986.1.
- 5-Methylthioadenosine + Phosphate → Adenine + 5-Methylthio-5-deoxy-D-ribose 1-phosphate in the cytosol. 5  methylthioadenosine phosphorylase (EC 2.4.2.28), encoded by WP_092981124.1.
- 5-Methylthio-5-deoxy-D-ribose 1-phosphate ⇌ 5-Methylthio-5-deoxy-D-ribulose 1-phosphate in the cytosol. 5-methylthioribose-1-phosphate isomerase (EC 5.3.1.23), no gene assigned.
- 5-Methylthio-5-deoxy-D-ribulose 1-phosphate → H2O + 2,3-diketo-5-methylthio-1-phosphopentane in the cytosol. 5-Methylthio-5-deoxy-D-ribulose 1-phosphate dehydratase (EC 4.2.1.109), no gene assigned.
- 3 H2O + 2,3-diketo-5-methylthio-1-phosphopentane → Formate + 6 H+ + Phosphate + 2-keto-4-methylthiobutyrate in the cytosol. 2 3 diketo 5 methylthio 1 phosphopentane degradation reaction, no gene assigned.
- Ornithine → Ammonium + L-Proline in the cytosol. Ornithine cyclodeaminase (EC 4.3.1.12), encoded by WP_092978238.1 or WP_092979672.1.
- H+ + Ornithine → CO2 + Putrescine in the cytosol. Ornithine Decarboxylase (EC 4.1.1.17), encoded by WP_092978875.1.
- S-Adenosyl-L-methionine + H+ → S-Adenosylmethioninamine + CO2 in the cytosol. Adenosylmethionine decarboxylase (EC 4.1.1.50), encoded by WP_092929535.1.
- H2O + L-Prolinylglycine → Glycine + L-Proline in the cytosol. Aminopeptidase (pro-gly), encoded by WP_092979317.1.
- 2 ATP + L-Glutamine + H2O + Bicarbonate → 2 ADP + Carbamoyl phosphate + L-Glutamate + 2 H+ + Phosphate in the cytosol. Carbamoyl-phosphate synthase (glutamine-hydrolysing) (EC 6.3.5.5), encoded by WP_092981370.1 or WP_092981372.1.